Fructose and mannose metabolism - Roseburia hominis
KEGG pathway rho00051
Organism: Roseburia hominis (Prokaryotes > Bacteria > Clostridia > Roseburia)
Genes are placed on KEGG's reference pathway by orthology. The organism may not use every step.
Class: Metabolism > Carbohydrate metabolism

## GDP-L-Fuc biosynthesis, GDP-Man => GDP-L-Fuc (module M01016, complete in this genome)
Step 1: GDP-mannose => GDP-4-dehydro-6-deoxy-D-mannose. GDP-mannose <=> GDP-4-dehydro-6-deoxy-D-mannose + H2O (R00888, EC 4.2.1.47). Catalysed by GDPmannose 4,6-dehydratase: RHOM_12010.
Step 2: GDP-4-dehydro-6-deoxy-D-mannose => GDP-L-fucose. GDP-L-fucose + NADP+ <=> GDP-4-dehydro-6-deoxy-D-mannose + NADPH + H+ (R05692, EC 1.1.1.271). Catalysed by GDP-L-fucose synthase: RHOM_12005.

## Further reactions
  D-Mannose 1-phosphate => GDP-mannose. GTP + D-Mannose 1-phosphate <=> Diphosphate + GDP-mannose (R00885, EC 2.7.7.13). Catalysed by mannose-1-phosphate guanylyltransferase: RHOM_12000.
  D-Fructose => D-Fructose 6-phosphate. ATP + D-Fructose <=> ADP + D-Fructose 6-phosphate (R00760, EC 2.7.1.4). Catalysed by fructokinase: RHOM_04820.
  D-Fructose 6-phosphate => D-Fructose 1,6-bisphosphate. ATP + D-Fructose 6-phosphate <=> ADP + D-Fructose 1,6-bisphosphate (R00756, EC 2.7.1.11). Catalysed by 6-phosphofructokinase 1: RHOM_03615; ATP-dependent phosphofructokinase / diphosphate-dependent phosphofructokinase: RHOM_04745, RHOM_14345.
  D-Fructose 1,6-bisphosphate => D-Fructose 6-phosphate. D-Fructose 1,6-bisphosphate + H2O <=> D-Fructose 6-phosphate + Orthophosphate (R00762, EC 3.1.3.11). Catalysed by fructose-1,6-bisphosphatase III: RHOM_05355.
  D-Fructose 6-phosphate <=> D-Fructose 1,6-bisphosphate. Diphosphate + D-Fructose 6-phosphate <=> Orthophosphate + D-Fructose 1,6-bisphosphate (R00764, EC 2.7.1.90). Catalysed by ATP-dependent phosphofructokinase / diphosphate-dependent phosphofructokinase: RHOM_04745, RHOM_14345.
  D-Fructose 1,6-bisphosphate <=> D-Glyceraldehyde 3-phosphate. D-Fructose 1,6-bisphosphate <=> Glycerone phosphate + D-Glyceraldehyde 3-phosphate (R01068, EC 4.1.2.13). Catalysed by fructose-bisphosphate aldolase, class II: RHOM_02510.
  D-Glyceraldehyde 3-phosphate <=> Glycerone phosphate (R01015, EC 5.3.1.1). Catalysed by triosephosphate isomerase (TIM): tpiA (RHOM_05175).
  D-Fructose 1-phosphate <=> Glycerone phosphate + D-Glyceraldehyde (R02568, EC 4.1.2.13). Catalysed by fructose-bisphosphate aldolase, class II: RHOM_02510.
  D-Fructose 1-phosphate => D-Fructose 1,6-bisphosphate. ATP + D-Fructose 1-phosphate <=> ADP + D-Fructose 1,6-bisphosphate (R13203, EC 2.7.1.56). Catalysed by 1-phosphofructokinase: RHOM_16005.
  D-Fructose => D-Fructose 1-phosphate. Protein N(pi)-phospho-L-histidine + D-Fructose <=> Protein histidine + D-Fructose 1-phosphate (R03232, EC 2.7.1.202). Catalysed by fructose PTS system EIIBC or EIIC component: RHOM_16000.
  L-Rhamnose <=> L-Rhamnulose (R02437, EC 5.3.1.14). Catalysed by L-rhamnose isomerase: RHOM_06070.
  L-Rhamnulose => L-Rhamnulose 1-phosphate. ATP + L-Rhamnulose <=> ADP + L-Rhamnulose 1-phosphate (R03014, EC 2.7.1.5). Catalysed by rhamnulokinase: RHOM_06065.
  L-Rhamnulose 1-phosphate => (S)-Lactaldehyde + Glycerone phosphate. L-Rhamnulose 1-phosphate <=> Glycerone phosphate + (S)-Lactaldehyde (R02263, EC 4.1.2.19). Catalysed by rhamnulose-1-phosphate aldolase: RHOM_06075.
  D-Allose 6-phosphate <=> D-Allulose 6-phosphate (R09030, EC 5.3.1.6). Catalysed by ribose 5-phosphate isomerase B: RHOM_05110.

## Modules complete in this genome
  GDP-L-Fuc biosynthesis, GDP-Man => GDP-L-Fuc (M01016)
